# Biosynthesis of siderophore group nonribosomal peptides - Methylocystis rosea
KEGG pathway mros01053
Organism: Methylocystis rosea (Prokaryotes > Bacteria > Alphaproteobacteria > Methylocystis)
Genes are placed on KEGG's reference pathway by orthology. The organism may not use every step.
Class: Metabolism > Metabolism of terpenoids and polyketides

[Reactions]
  Chorismate <=> Isochorismate (R01717, EC 5.4.4.2). Catalysed by isochorismate synthase: EHO51_17315.
  Isochorismate => (2S,3S)-2,3-Dihydro-2,3-dihydroxybenzoate. Isochorismate + H2O <=> (2S,3S)-2,3-Dihydro-2,3-dihydroxybenzoate + Pyruvate (R03037, EC 3.3.2.1). Catalysed by bifunctional isochorismate lyase / aryl carrier protein: EHO51_17325.
  (2S,3S)-2,3-Dihydro-2,3-dihydroxybenzoate => 2,3-Dihydroxybenzoate. (2S,3S)-2,3-Dihydro-2,3-dihydroxybenzoate + NAD+ <=> 2,3-Dihydroxybenzoate + NADH + H+ (R01505, EC 1.3.1.28). Catalysed by 2,3-dihydro-2,3-dihydroxybenzoate dehydrogenase: dhbA (EHO51_17330).
  2,3-Dihydroxybenzoate => Enterochelin. 6 ATP + 3 2,3-Dihydroxybenzoate + 3 L-Serine <=> Enterochelin + 6 AMP + 6 Diphosphate (R07644, EC 6.3.2.14). Catalysed by bifunctional isochorismate lyase / aryl carrier protein: EHO51_17325; 2,3-dihydroxybenzoate---[aryl-carrier protein] ligase: EHO51_17320.
